Ascorbate and aldarate metabolism - Carassius gibelio (silver crucian carp)
KEGG pathway cgib00053
Organism: Carassius gibelio (silver crucian carp) (Eukaryotes > Animals > Fishes > Cypriniformes)
Genes are placed on KEGG's reference pathway by orthology. The organism may not use every step.
Class: Metabolism > Carbohydrate metabolism

## Ascorbate biosynthesis, animals, glucose-1P => ascorbate (module M00129, partly present)
1. D-Glucose 1-phosphate => UDP-glucose. UTP + D-Glucose 1-phosphate <=> Diphosphate + UDP-glucose (R00289, EC 2.7.7.9). Catalysed by UTP--glucose-1-phosphate uridylyltransferase: 127933404, ugp2a (127949012), ugp2b (127976412), 128020909.
2. UDP-glucose => UDP-glucuronate. UDP-glucose + H2O + 2 NAD+ <=> UDP-glucuronate + 2 NADH + 2 H+ (R00286, EC 1.1.1.22). Catalysed by UDPglucose 6-dehydrogenase: 127949619, 127956693.
3. UDP-glucuronate <=> beta-D-Glucuronoside. UDP-glucuronate + ROH <=> UDP + beta-D-Glucuronoside (R01383, EC 2.4.1.17). Catalysed by glucuronosyltransferase: ugt5f1 (127934383), 127945932, 127946746, 127948591, 127948593, ugt2b6 (127957849), 127958781, 127961342, ugt5e1 (127963576), 127965067, ugt5d1 (127966413), 127968247, 127968249, 127983785, 127990013, 127990069, 127990085, 128014293, 128014294, 128014523, ugt5g1 (128017171), 128018871, 128019681, ugt5g2 (128021231), 128022217.
4. beta-D-Glucuronoside => D-Glucuronate. H2O + beta-D-Glucuronoside <=> D-Glucuronate + Alcohol (R01478, EC 3.2.1.31). Catalysed by beta-glucuronidase: gusb (127958053), 128014904; klotho: kl (127966467).
5. D-Glucuronate <=> L-Gulonate. L-Gulonate + NADP+ <=> D-Glucuronate + NADPH + H+ (R01481, EC 1.1.1.2). Catalysed by alcohol dehydrogenase (NADP+): 127959817, akr1a1a (128001867), 128015655.
6. L-Gulonate <=> L-Gulono-1,4-lactone. L-Gulono-1,4-lactone + H2O <=> L-Gulonate (R02933, EC 3.1.1.17). Catalysed by gluconolactonase: rgn (127960272), 128016152.
7. L-Gulono-1,4-lactone => Ascorbate. Reaction R03184 then R00647 or R10053. No gene is listed for this step.

## UDP-GlcA biosynthesis, myo-inositol => GlcA => UDP-GlcA (module M00994, partly present)
1. myo-Inositol => D-Glucuronate. myo-Inositol + Oxygen <=> D-Glucuronate + H2O (R01184, EC 1.13.99.1). Catalysed by inositol oxygenase: miox (127977257).
2. D-Glucuronate <=> D-Glucuronate 1-phosphate. ATP + D-Glucuronate <=> ADP + D-Glucuronate 1-phosphate (R01476, EC 2.7.1.43). Catalysed by glucuronokinase: gkup (128029248).
3. D-Glucuronate 1-phosphate => UDP-glucuronate. Reaction R01381. No gene is listed for this step.

## Further reactions
L-Galactose => L-Galactono-1,4-lactone. L-Galactose + NAD+ <=> L-Galactono-1,4-lactone + NADH + H+ (R07675, EC 1.1.1.122). Catalysed by D-threo-aldose 1-dehydrogenase: 127949039, 127953673.
UDP-glucuronate => D-Glucuronate. UDP-glucuronate + H2O <=> UDP + D-Glucuronate (R08615, EC 2.4.1.17). Catalysed by glucuronosyltransferase: ugt5f1, 127945932, 127946746, 127948591, 127948593, ugt2b6, 127958781, 127961342, ugt5e1, 127965067, ugt5d1, 127968247, 127968249, 127983785, 127990013, 127990069, 127990085, 128014293, 128014294, 128014523, ugt5g1, 128018871, 128019681, ugt5g2, 128022217.
D-Glucuronolactone <=> D-Glucarate. D-Glucuronolactone + NAD+ + 2 H2O <=> D-Glucarate + NADH + H+ (R02957, EC 1.2.1.3). Catalysed by aldehyde dehydrogenase (NAD+): 127941997, aldh16a1 (127949543), 127953696, 127957401, aldh3a1 (127972709), aldh3a2a (127972710), 127985641; aldehyde dehydrogenase family 9 member A1: aldh9a1b (127951035), 127963451, 128018744; aldehyde dehydrogenase family 7 member A1: aldh7a1 (127966182).
2,5-Dioxopentanoate <=> 2-Oxoglutarate. 2,5-Dioxopentanoate + NADP+ + H2O <=> 2-Oxoglutarate + NADPH + H+ (R00264, EC 1.2.1.3). Catalysed by aldehyde dehydrogenase (NAD+): 127941997, aldh16a1, 127953696, 127957401, aldh3a1, aldh3a2a, 127985641.

## Compounds on the reference map, across all species
Pyruvate; 2-Oxoglutarate; UDP-glucose; Ascorbate; GDP-mannose; myo-Inositol; UDP-glucuronate; D-Glucuronate; D-Arabinose; D-Xylulose 5-phosphate; L-Arabinose; D-Galacturonate; 2,5-Dioxopentanoate; L-Arabinonate; D-Tagaturonate; UDP-D-galacturonate; 3-Dehydro-L-gulonate; D-Arabinono-1,4-lactone; 5-Dehydro-4-deoxy-D-glucarate; 2-Dehydro-3-deoxy-L-arabinonate; L-Gulonate; D-Glucarate; D-Arabinonate; D-Galactarate; L-Gulono-1,4-lactone; Monodehydroascorbate; L-Ribulose 5-phosphate; L-Arabinono-1,4-lactone; L-Galactono-1,4-lactone; 2-Hydroxy-3-oxopropanoate; Threonate; L-Galactose; GDP-L-galactose; D-Glucuronolactone; beta-D-Glucuronoside; 3-Dehydro-L-threonate; L-xylo-Hexulonolactone; L-Xylulose 5-phosphate; 2-Dehydro-3-deoxy-D-xylonate; 2-Dehydro-3-deoxy-D-glucarate; 1-Phospho-alpha-D-galacturonate; (4R,5S)-4,5,6-Trihydroxy-2,3-dioxohexanoate; D-Glucuronate 1-phosphate; L-Xylonate; L-Lyxonate; Dehydroascorbate; Dehydro-D-arabinono-1,4-lactone; 3-Dehydro-L-gulonate 6-phosphate; L-Gulose; L-Gulose 1-phosphate; GDP-L-gulose; beta-L-Galactose 1-phosphate; L-Galactonate; L-Ascorbate 6-phosphate; D-Galactaro-1,5-lactone; D-Galactaro-1,4-lactone; L-Galactono-1,5-lactone

## Related pathways
Citrate cycle (TCA cycle); Pentose and glucuronate interconversions; Fructose and mannose metabolism; Amino sugar and nucleotide sugar metabolism; Glyoxylate and dicarboxylate metabolism
